Lelliottia_amnigena_S10_bc10_testmultiplegenomes (TheMEMOLab/SalmonMicrobialGenomeAtlas_SMGA): Reactions with no subsystem
Organism: Lelliottia amnigena
27 reactions and 91 genes.

1. arsenate reductase (ASR), EC 1.20.4.1
   arsenate + 2 Reduced glutathione -> arsenite + Oxidized glutathione + H2O  (cytosol)
   Genes: Lelliottia_amnigena_S10_bc10__testmultiplegenomes.RAST.CDS.4683

2. ATP synthase (four protons for one ATP) (ATPS4r), EC 3.6.3.14
   ADP [cytosol] + 4 H+ [extracellular space] + phosphate [cytosol] <-> ATP [cytosol] + H2O [cytosol] + 3 H+ [cytosol]
   Genes: Lelliottia_amnigena_S10_bc10__testmultiplegenomes.RAST.CDS.2817 or Lelliottia_amnigena_S10_bc10__testmultiplegenomes.RAST.CDS.2816 or (Lelliottia_amnigena_S10_bc10__testmultiplegenomes.RAST.CDS.2820 and Lelliottia_amnigena_S10_bc10__testmultiplegenomes.RAST.CDS.2814 and Lelliottia_amnigena_S10_bc10__testmultiplegenomes.RAST.CDS.2822 and Lelliottia_amnigena_S10_bc10__testmultiplegenomes.RAST.CDS.2819 and Lelliottia_amnigena_S10_bc10__testmultiplegenomes.RAST.CDS.2821 and Lelliottia_amnigena_S10_bc10__testmultiplegenomes.RAST.CDS.2818) or Lelliottia_amnigena_S10_bc10__testmultiplegenomes.RAST.CDS.2815

3. enterochelin synthase (ENTCS)
   3 (2,3-Dihydroxybenzoyl)adenylate + 3 L-seryl-AMP -> 6 AMP + Enterochelin + 9 H+  (cytosol)
   Genes: Lelliottia_amnigena_S10_bc10__testmultiplegenomes.RAST.CDS.4103

4. formate dehydrogenase (quinone-8: 2 protons) (FDH2), EC 1.2.2.1
   Formate [cytosol] + 3 H+ [cytosol] + Ubiquinone-8 [cytosol] -> CO2 [cytosol] + 2 H+ [extracellular space] + Ubiquinol-8 [cytosol]
   Genes: (Lelliottia_amnigena_S10_bc10__testmultiplegenomes.RAST.CDS.4926 or Lelliottia_amnigena_S10_bc10__testmultiplegenomes.RAST.CDS.2755 or Lelliottia_amnigena_S10_bc10__testmultiplegenomes.RAST.CDS.2754) and (Lelliottia_amnigena_S10_bc10__testmultiplegenomes.RAST.CDS.3190 or Lelliottia_amnigena_S10_bc10__testmultiplegenomes.RAST.CDS.3192 or Lelliottia_amnigena_S10_bc10__testmultiplegenomes.RAST.CDS.4929 or Lelliottia_amnigena_S10_bc10__testmultiplegenomes.RAST.CDS.3191) and (Lelliottia_amnigena_S10_bc10__testmultiplegenomes.RAST.CDS.82 or Lelliottia_amnigena_S10_bc10__testmultiplegenomes.RAST.CDS.80 or Lelliottia_amnigena_S10_bc10__testmultiplegenomes.RAST.CDS.81) and Lelliottia_amnigena_S10_bc10__testmultiplegenomes.RAST.CDS.2756 and (Lelliottia_amnigena_S10_bc10__testmultiplegenomes.RAST.CDS.4928 or Lelliottia_amnigena_S10_bc10__testmultiplegenomes.RAST.CDS.78) and Lelliottia_amnigena_S10_bc10__testmultiplegenomes.RAST.CDS.2757 and (Lelliottia_amnigena_S10_bc10__testmultiplegenomes.RAST.CDS.4927 or Lelliottia_amnigena_S10_bc10__testmultiplegenomes.RAST.CDS.79)

5. FMNH2-dependent monooxygenase (FDMO), EC 1.14.14.5
   Reduced FMN + Isethionic acid + O2 -> FMN + glycolaldehyde + H2O + H+ + Sulfite  (cytosol)
   Genes: Lelliottia_amnigena_S10_bc10__testmultiplegenomes.RAST.CDS.4528

6. bio1
   0.00280616 10-Formyltetrahydrofolate + 0.00280616 2-Demethylmenaquinone 8 + 0.00280616 5-Methyltetrahydrofolate + 0.00280616 acyl carrier protein + 0.0250106 Peptidoglycan polymer (n subunits) + 0.00280616 Adenosylcobalamin + 0.427934 L-alanine + 0.00280616 S-Adenosyl-L-methionine + 0.246697 L-arginine + 0.200831 L-asparagine + 0.200831 L-aspartate + 40.1102 ATP + 0.00280616 Biotin + 0.00280616 calcium(2+) + 0.00280616 Chloride + 0.0311453 cardiolipin (tetraoctadecanoyl, n-C18:0) + 0.00280616 CoA + 0.00280616 Co2+ + 0.0250106 core oligosaccharide lipid A + 0.0841036 CTP + 0.00280616 Cu2+ + 0.0761465 L-cysteine + 0.015091 dATP + 0.0169494 dCTP + 0.0169494 dGTP + DNA replication + 0.015091 dTTP + 0.00280616 FAD + 0.00280616 Fe2+ + 0.00280616 Fe3+ + 0.00280616 FMN + 0.219088 L-glutamine + 0.219088 L-glutamate + 0.50987 Glycine + 0.00280616 Reduced glutathione + 0.135407 GTP + 35.5403 H2O + 0.0792636 L-histidine + 0.241799 L-isoleucine + 0.00280616 potassium + 0.375389 L-leucine + 0.285438 L-lysine + 0.127801 L-methionine + 0.00280616 magnesium + 0.00280616 Mn2+ + 0.00280616 Menaquinone 8 + 0.00280616 NAD+ + 0.00280616 NADP+ + 0.0311453 phosphatidylethanolamine (dioctadecanoyl, n-C18:0) + 0.0311453 Phosphatidylglycerol (dioctadecanoyl, n-C18:0) + 0.154519 L-phenylalanine + 0.00280616 Protoheme + 0.184355 L-proline + Protein biosynthesis + 0.00280616 Putrescine + 0.00280616 Pyridoxal 5-phosphate + 0.00280616 Ubiquinone-8 + 0.00280616 Riboflavin + RNA transcription + 0.179456 L-serine + 0.00280616 Siroheme + 0.00280616 sulfate + 0.00280616 Spermidine + 0.00280616 5,6,7,8-Tetrahydrofolate + 0.00280616 Thiamine diphosphate + 0.211073 L-threonine + 0.0472019 L-tryptophan + 0.120677 L-tyrosine + 0.00280616 UDP-N-acetyl-alpha-D-glucosamine(2-) + 0.0250106 Undecaprenyl diphosphate + 0.0908319 UTP + 0.352233 L-valine + 0.00280616 Zinc -> 0.0250106 Peptidoglycan polymer (n-1 subunits) + 40 ADP + 0.00280616 apoprotein + Produced biomass + 0.00280616 Cobinamide + 0.00280616 5,6-Dimethylbenzimidazole + 40 H+ + 39.9972 phosphate + 0.484599 Diphosphate  (cytosol)

7. FMNH2-dependent monooxygenase (methanesulfonate) (FDMO2), EC 1.14.14.34, 1.14.14.5, 1.14.14.
   Reduced FMN + methanesulfonate + O2 -> formaldehyde + FMN + H2O + H+ + Sulfite  (cytosol)
   Genes: Lelliottia_amnigena_S10_bc10__testmultiplegenomes.RAST.CDS.4528

8. FMNH2-dependent monooxygenase (ethanesulfonate) (FDMO3)
   ethanesulfonate + Reduced FMN + O2 -> Acetaldehyde + FMN + H2O + H+ + Sulfite  (cytosol)
   Genes: Lelliottia_amnigena_S10_bc10__testmultiplegenomes.RAST.CDS.4528

9. FMNH2-dependent monooxygenase (butanesulfonate) (FDMO4), EC 1.14.14.5
   butanesulfonate + Reduced FMN + O2 -> Butanal + FMN + H2O + H+ + Sulfite  (cytosol)
   Genes: Lelliottia_amnigena_S10_bc10__testmultiplegenomes.RAST.CDS.4528

10. FMNH2-dependent monooxygenase (sulfoacetate) (FDMO6)
   Reduced FMN + O2 + sulfoacetate -> FMN + glyoxylate + H2O + H+ + Sulfite  (cytosol)
   Genes: Lelliottia_amnigena_S10_bc10__testmultiplegenomes.RAST.CDS.4528

11. flavin reductase (FLVR), EC 1.5.1.30, 1.5.1.41
   H+ + NADPH + Riboflavin -> NADP+ + Reduced riboflavin  (cytosol)
   Genes: Lelliottia_amnigena_S10_bc10__testmultiplegenomes.RAST.CDS.2582

12. flavin reductase (NAD) (FLVRx), EC 1.5.1.36, 1.5.1.41
   H+ + NADH + Riboflavin -> NAD+ + Reduced riboflavin  (cytosol)
   Genes: Lelliottia_amnigena_S10_bc10__testmultiplegenomes.RAST.CDS.2582

13. frdo (FRDO), EC 1.18.1.2
   Reduced ferredoxin + NADP+ -> Oxidized ferredoxin + H+ + NADPH  (cytosol)
   Genes: Lelliottia_amnigena_S10_bc10__testmultiplegenomes.RAST.CDS.2709

14. hydrogenase (ubiquinone-8: 2 protons) (HYD1)
   Hydrogen [cytosol] + 2 H+ [cytosol] + Ubiquinone-8 [cytosol] -> 2 H+ [extracellular space] + Ubiquinol-8 [cytosol]
   Genes: Lelliottia_amnigena_S10_bc10__testmultiplegenomes.RAST.CDS.1677 and (Lelliottia_amnigena_S10_bc10__testmultiplegenomes.RAST.CDS.1676 or Lelliottia_amnigena_S10_bc10__testmultiplegenomes.RAST.CDS.1675) and Lelliottia_amnigena_S10_bc10__testmultiplegenomes.RAST.CDS.1674 and (Lelliottia_amnigena_S10_bc10__testmultiplegenomes.RAST.CDS.197 or Lelliottia_amnigena_S10_bc10__testmultiplegenomes.RAST.CDS.4266) and Lelliottia_amnigena_S10_bc10__testmultiplegenomes.RAST.CDS.1678 and Lelliottia_amnigena_S10_bc10__testmultiplegenomes.RAST.CDS.1673 and Lelliottia_amnigena_S10_bc10__testmultiplegenomes.RAST.CDS.1679

15. NADH dehydrogenase (ubiquinone-8 ) (NADH5)
   H+ + NADH + Ubiquinone-8 -> NAD+ + Ubiquinol-8  (cytosol)
   Genes: (Lelliottia_amnigena_S10_bc10__testmultiplegenomes.RAST.CDS.4738 or Lelliottia_amnigena_S10_bc10__testmultiplegenomes.RAST.CDS.4739 or Lelliottia_amnigena_S10_bc10__testmultiplegenomes.RAST.CDS.73) or Lelliottia_amnigena_S10_bc10__testmultiplegenomes.RAST.CDS.3161 or Lelliottia_amnigena_S10_bc10__testmultiplegenomes.RAST.CDS.157

16. NADH dehydrogenase (ubiquinone-8 & 3.5 protons) (NADH6), EC 1.6.5.3
   4.5 H+ [cytosol] + NADH [cytosol] + Ubiquinone-8 [cytosol] -> 3.5 H+ [extracellular space] + NAD+ [cytosol] + Ubiquinol-8 [cytosol]
   Genes: Lelliottia_amnigena_S10_bc10__testmultiplegenomes.RAST.CDS.1162 and (Lelliottia_amnigena_S10_bc10__testmultiplegenomes.RAST.CDS.1145 or Lelliottia_amnigena_S10_bc10__testmultiplegenomes.RAST.CDS.1144) and (Lelliottia_amnigena_S10_bc10__testmultiplegenomes.RAST.CDS.1153 or Lelliottia_amnigena_S10_bc10__testmultiplegenomes.RAST.CDS.1151 or Lelliottia_amnigena_S10_bc10__testmultiplegenomes.RAST.CDS.1152) and Lelliottia_amnigena_S10_bc10__testmultiplegenomes.RAST.CDS.1143 and Lelliottia_amnigena_S10_bc10__testmultiplegenomes.RAST.CDS.1161 and (Lelliottia_amnigena_S10_bc10__testmultiplegenomes.RAST.CDS.1154 or Lelliottia_amnigena_S10_bc10__testmultiplegenomes.RAST.CDS.1156 or Lelliottia_amnigena_S10_bc10__testmultiplegenomes.RAST.CDS.1155) and Lelliottia_amnigena_S10_bc10__testmultiplegenomes.RAST.CDS.1146 and (Lelliottia_amnigena_S10_bc10__testmultiplegenomes.RAST.CDS.1159 or Lelliottia_amnigena_S10_bc10__testmultiplegenomes.RAST.CDS.1160 or Lelliottia_amnigena_S10_bc10__testmultiplegenomes.RAST.CDS.1158) and Lelliottia_amnigena_S10_bc10__testmultiplegenomes.RAST.CDS.1150 and (Lelliottia_amnigena_S10_bc10__testmultiplegenomes.RAST.CDS.1159 or Lelliottia_amnigena_S10_bc10__testmultiplegenomes.RAST.CDS.1160 or Lelliottia_amnigena_S10_bc10__testmultiplegenomes.RAST.CDS.1158) and Lelliottia_amnigena_S10_bc10__testmultiplegenomes.RAST.CDS.1157 and Lelliottia_amnigena_S10_bc10__testmultiplegenomes.RAST.CDS.1149 and (Lelliottia_amnigena_S10_bc10__testmultiplegenomes.RAST.CDS.1140 or Lelliottia_amnigena_S10_bc10__testmultiplegenomes.RAST.CDS.1141 or Lelliottia_amnigena_S10_bc10__testmultiplegenomes.RAST.CDS.1142) and (Lelliottia_amnigena_S10_bc10__testmultiplegenomes.RAST.CDS.1147 or Lelliottia_amnigena_S10_bc10__testmultiplegenomes.RAST.CDS.1148)

17. Nitrate reductase (Ubiquinol-8) (NO3R1)
   2 H+ [cytosol] + Nitrate [cytosol] + Ubiquinol-8 [cytosol] -> H2O [cytosol] + 2 H+ [extracellular space] + Nitrite [cytosol] + Ubiquinone-8 [cytosol]
   Genes: ((Lelliottia_amnigena_S10_bc10__testmultiplegenomes.RAST.CDS.419 or Lelliottia_amnigena_S10_bc10__testmultiplegenomes.RAST.CDS.100) and (Lelliottia_amnigena_S10_bc10__testmultiplegenomes.RAST.CDS.93 or Lelliottia_amnigena_S10_bc10__testmultiplegenomes.RAST.CDS.92 or Lelliottia_amnigena_S10_bc10__testmultiplegenomes.RAST.CDS.423 or Lelliottia_amnigena_S10_bc10__testmultiplegenomes.RAST.CDS.422 or Lelliottia_amnigena_S10_bc10__testmultiplegenomes.RAST.CDS.424 or Lelliottia_amnigena_S10_bc10__testmultiplegenomes.RAST.CDS.94) and (Lelliottia_amnigena_S10_bc10__testmultiplegenomes.RAST.CDS.420 or Lelliottia_amnigena_S10_bc10__testmultiplegenomes.RAST.CDS.99) and (Lelliottia_amnigena_S10_bc10__testmultiplegenomes.RAST.CDS.96 or Lelliottia_amnigena_S10_bc10__testmultiplegenomes.RAST.CDS.98 or Lelliottia_amnigena_S10_bc10__testmultiplegenomes.RAST.CDS.421 or Lelliottia_amnigena_S10_bc10__testmultiplegenomes.RAST.CDS.97 or Lelliottia_amnigena_S10_bc10__testmultiplegenomes.RAST.CDS.95)) or (Lelliottia_amnigena_S10_bc10__testmultiplegenomes.RAST.CDS.431 or Lelliottia_amnigena_S10_bc10__testmultiplegenomes.RAST.CDS.430)

18. nitrite Reductase (NADH) (NTRIR2x), EC 1.7.1.15, 1.7.1.4
   5 H+ + 3 NADH + Nitrite -> 2 H2O + 3 NAD+ + Ammonium  (cytosol)
   Genes: (Lelliottia_amnigena_S10_bc10__testmultiplegenomes.RAST.CDS.431 or Lelliottia_amnigena_S10_bc10__testmultiplegenomes.RAST.CDS.430) and Lelliottia_amnigena_S10_bc10__testmultiplegenomes.RAST.CDS.2380 and (Lelliottia_amnigena_S10_bc10__testmultiplegenomes.RAST.CDS.2379 or Lelliottia_amnigena_S10_bc10__testmultiplegenomes.RAST.CDS.432)

19. Nitrite reductase (NADP) (NTRIR2y), EC 1.7.1.4
   5 H+ + 3 NADPH + Nitrite -> 2 H2O + 3 NADP+ + Ammonium  (cytosol)
   Genes: Lelliottia_amnigena_S10_bc10__testmultiplegenomes.RAST.CDS.2380 or (Lelliottia_amnigena_S10_bc10__testmultiplegenomes.RAST.CDS.2379 or Lelliottia_amnigena_S10_bc10__testmultiplegenomes.RAST.CDS.432)

20. polyphosphate kinase (PPK2)
   ATP + Diphosphate -> ADP + triphosphate(5-)  (cytosol)
   Genes: Lelliottia_amnigena_S10_bc10__testmultiplegenomes.RAST.CDS.1339

21. polyphosphate kinase (PPKr)
   ATP + phosphate <-> ADP + Diphosphate  (cytosol)
   Genes: Lelliottia_amnigena_S10_bc10__testmultiplegenomes.RAST.CDS.1339

22. Dimethyl sulfoxide reductase (Menaquinol 8) (DMSOR1)
   Dimethyl sulfoxide + Menaquinol 8 -> Dimethyl sulfide + H2O + Menaquinone 8  (cytosol)
   Genes: Lelliottia_amnigena_S10_bc10__testmultiplegenomes.RAST.CDS.4483 or Lelliottia_amnigena_S10_bc10__testmultiplegenomes.RAST.CDS.4485 or Lelliottia_amnigena_S10_bc10__testmultiplegenomes.RAST.CDS.4484

23. NADH dehydrogenase (menaquinone-8 & 0 protons) (NADH10)
   H+ + Menaquinone 8 + NADH -> Menaquinol 8 + NAD+  (cytosol)
   Genes: Lelliottia_amnigena_S10_bc10__testmultiplegenomes.RAST.CDS.73 or Lelliottia_amnigena_S10_bc10__testmultiplegenomes.RAST.CDS.4739 or Lelliottia_amnigena_S10_bc10__testmultiplegenomes.RAST.CDS.4738

24. Nitrate reductase (Menaquinol-8) (NO3R2)
   2 H+ [cytosol] + Menaquinol 8 [cytosol] + Nitrate [cytosol] -> H2O [cytosol] + 2 H+ [extracellular space] + Menaquinone 8 [cytosol] + Nitrite [cytosol]
   Genes: ((Lelliottia_amnigena_S10_bc10__testmultiplegenomes.RAST.CDS.93 or Lelliottia_amnigena_S10_bc10__testmultiplegenomes.RAST.CDS.92 or Lelliottia_amnigena_S10_bc10__testmultiplegenomes.RAST.CDS.422 or Lelliottia_amnigena_S10_bc10__testmultiplegenomes.RAST.CDS.423 or Lelliottia_amnigena_S10_bc10__testmultiplegenomes.RAST.CDS.94 or Lelliottia_amnigena_S10_bc10__testmultiplegenomes.RAST.CDS.424) and (Lelliottia_amnigena_S10_bc10__testmultiplegenomes.RAST.CDS.419 or Lelliottia_amnigena_S10_bc10__testmultiplegenomes.RAST.CDS.100) and (Lelliottia_amnigena_S10_bc10__testmultiplegenomes.RAST.CDS.420 or Lelliottia_amnigena_S10_bc10__testmultiplegenomes.RAST.CDS.99) and (Lelliottia_amnigena_S10_bc10__testmultiplegenomes.RAST.CDS.95 or Lelliottia_amnigena_S10_bc10__testmultiplegenomes.RAST.CDS.421 or Lelliottia_amnigena_S10_bc10__testmultiplegenomes.RAST.CDS.97 or Lelliottia_amnigena_S10_bc10__testmultiplegenomes.RAST.CDS.98 or Lelliottia_amnigena_S10_bc10__testmultiplegenomes.RAST.CDS.96)) or (Lelliottia_amnigena_S10_bc10__testmultiplegenomes.RAST.CDS.430 or Lelliottia_amnigena_S10_bc10__testmultiplegenomes.RAST.CDS.431) or (Lelliottia_amnigena_S10_bc10__testmultiplegenomes.RAST.CDS.2379 or Lelliottia_amnigena_S10_bc10__testmultiplegenomes.RAST.CDS.432)

25. Dimethyl sulfoxide reductase (Demethylmenaquinol 8) (DMSOR2)
   2-Demethylmenaquinol 8 + Dimethyl sulfoxide -> 2-Demethylmenaquinone 8 + Dimethyl sulfide + H2O  (cytosol)
   Genes: Lelliottia_amnigena_S10_bc10__testmultiplegenomes.RAST.CDS.4483 or Lelliottia_amnigena_S10_bc10__testmultiplegenomes.RAST.CDS.4485 or Lelliottia_amnigena_S10_bc10__testmultiplegenomes.RAST.CDS.4484

26. NADH dehydrogenase (demethylmenaquinone-8 & 0 protons) (NADH9)
   2-Demethylmenaquinone 8 + H+ + NADH -> 2-Demethylmenaquinol 8 + NAD+  (cytosol)
   Genes: Lelliottia_amnigena_S10_bc10__testmultiplegenomes.RAST.CDS.4739 or Lelliottia_amnigena_S10_bc10__testmultiplegenomes.RAST.CDS.73 or Lelliottia_amnigena_S10_bc10__testmultiplegenomes.RAST.CDS.4738

27. Trimethylamine N-oxide reductase (demethylmenaquinol 8) (TMAOR2)
   2-Demethylmenaquinol 8 + H+ + Trimethylamine N-oxide -> 2-Demethylmenaquinone 8 + H2O + trimethylamine  (cytosol)
   Genes: Lelliottia_amnigena_S10_bc10__testmultiplegenomes.RAST.CDS.4483 or Lelliottia_amnigena_S10_bc10__testmultiplegenomes.RAST.CDS.4485 or Lelliottia_amnigena_S10_bc10__testmultiplegenomes.RAST.CDS.4484